Pathway: MAPK signaling pathway - plant - Arachis duranensis
KEGG pathway adu04016
Organism: Arachis duranensis (Eukaryotes > Plants > Eudicots > Pea family)
Projected from a reference pathway through KEGG orthologs, so not all of it need apply to this organism.
Only part of this genome's gene assignments is listed here.
Class: Environmental Information Processing > Signal transduction

[Interactions and regulation (reference wiring, genes placed by orthology)]
* The complex of 107468363 [FLS2] group (107468363 [FLS2], 107481660 [FLS2], 107483130 [FLS2], 127739598 [FLS2]) + 107468527 [BAK1]/107481749 [BAK1]/107481750 [BAK1] indirectly activates 107460822 [MEKK1]/107469692 [MEKK1].
* 107460822 [MEKK1]/107469692 [MEKK1] activates 107479065 [MKK2]/107496952 [MKK2] by phosphorylation.
* 107479065 [MKK2]/107496952 [MKK2] activates 107472746 [MPK4]/107479878 [MPK4]/107485865 [MPK4] by phosphorylation.
* The complex of 107460822 [MEKK1]/107469692 [MEKK1] + 107468363 [FLS2] group + 107468527 [BAK1]/107481749 [BAK1]/107481750 [BAK1] indirectly activates 107460822 [MEKK1]/107469692 [MEKK1].
* 107482503 [MKK4_5] activates 107460822 [MEKK1]/107469692 [MEKK1] and 107476916 [MPK3]/107480890 [MPK6] by phosphorylation.
* 107476916 [MPK3]/107480890 [MPK6] activates 107491635 [VIP1] and 107472766 [ACS1_2_6] group (107472766 [ACS1_2_6], 107479870 [ACS1_2_6], 107485807 [ACS1_2_6], 107488156 [ACS1_2_6]) by phosphorylation.
* 107476916 [MPK3]/107480890 [MPK6] indirectly activates 107472768 [WRKY22] group (107472768 [WRKY22], 107479849 [WRKY22], 107485852 [WRKY22], 107488158 [WRKY29]).
* 107491635 [VIP1] induces expression of 107458609 [PR1] group (107458609 [PR1], 107468434 [PR1], 107468438 [PR1], 107468449 [PR1], 107468499 [PR1], 107468516 [PR1], 107468519 [PR1], 107468525 [PR1], 107473431 [PR1], 107474846 [PR1], 107477221 [PR1], 107477224 [PR1], 127742776 [PR1]).
* 107464459 [OXI1]/107469914 [OXI1] indirectly activates 107464478 [ndk] group (107464478 [ndk], 107479769 [ndk], 107488327 [ndk], 107490977 [ndk]), 107476916 [MPK3]/107480890 [MPK6] and 107467088 [ANP1]/107492115 [ANP1].
* 107467088 [ANP1]/107492115 [ANP1] activates 107482503 [MKK4_5] by phosphorylation.
* 107464478 [ndk] group activates 107476916 [MPK3]/107480890 [MPK6] by phosphorylation.
* 107490047 [MKK3] activates 107460078 [MPK1_2]/107482252 [MPK7_14] by phosphorylation.
* 107460078 [MPK1_2]/107482252 [MPK7_14] indirectly induces expression of 107458609 [PR1] group.
* 107492459 [ETR] activates 107476223 [CTR1]/107477538 [CTR1].
* 107476223 [CTR1]/107477538 [CTR1] indirectly inhibits 107462995 [EIN2]/107462996 [EIN2].
* 107476223 [CTR1]/107477538 [CTR1] inhibits 107490599 [MKK9] by phosphorylation.
* 107490599 [MKK9] activates 107476916 [MPK3]/107480890 [MPK6] by phosphorylation.
* 107476916 [MPK3]/107480890 [MPK6] activates 107461494 [EIN3] group (107461494 [EIN3], 107464224 [EIN3], 107464280 [EIN3], 107464321 [EIN3], 107469184 [EIN3], 107469185 [EIN3], 107472546 [EIN3], 107480450 [EIN3], 107496722 [EIN3]) by phosphorylation.
* 107461494 [EIN3] group induces expression of 107466358 [ERF1] group (107466358 [ERF1], 107473609 [ERF1], 107473612 [ERF1], 107473615 [ERF1], 107473655 [ERF1], 107473675 [ERF1], 107473678 [ERF1], 107491790 [ERF1]).
* 107466358 [ERF1] group induces expression of 107476042 [CHIB] group (107476042 [CHIB], 107476050 [CHIB], 107476072 [CHIB], 107477929 [CHIB], 107487419 [CHIB], 127743912 [CHIB], 127745762 [CHIB], 127745765 [CHIB], 127745767 [CHIB]).
* 107490047 [MKK3] activates 107480890 [MPK6] by phosphorylation.
* 107480890 [MPK6] inhibits 107477383 [MYC2]/107487204 [MYC2]/127746489 [MYC2] by phosphorylation.
* 107477383 [MYC2]/107487204 [MYC2]/127746489 [MYC2] represses expression of 107476042 [CHIB] group.
* 107492071 [XRN4] indirectly inhibits 107463226 [EBF1_2].
* 107463226 [EBF1_2] inhibits 107461494 [EIN3] group by ubiquitination.
* 107460626 [PYL] group (107460626 [PYL], 107469386 [PYL], 107475382 [PYL], 107491951 [PYL]) inhibits 107457762 [PP2C] group (107457762 [PP2C], 107461019 [PP2C], 107478580 [PP2C], 107479064 [PP2C], 107480865 [PP2C], 107488313 [PP2C], 107495040 [PP2C], 107496931 [PP2C]).
* 107457762 [PP2C] group inhibits 107459158 [SNRK2] group (107459158 [SNRK2], 107463417 [SNRK2], 107469166 [SNRK2], 107470077 [SNRK2], 107471719 [SNRK2], 107480149 [SNRK2], 107481820 [SNRK2], 107482763 [SNRK2], 107484563 [SNRK2], 107486667 [SNRK2], 107487518 [SNRK2], 107487770 [SNRK2]) by dephosphorylation.
* 107459158 [SNRK2] group indirectly activates 107482860 [MAPKKK17_18].
* 107482860 [MAPKKK17_18] activates 107490047 [MKK3].
* 107479065 [MKK2]/107496952 [MKK2] activates 107472746 [MPK4] group (107472746 [MPK4], 107479878 [MPK4], 107485865 [MPK4], 107480890 [MPK6]) by phosphorylation.
* 107470897 [RBOH] indirectly induces expression of 107464459 [OXI1]/107469914 [OXI1].
* 107467078 [ER]/107495548 [ER] activates 107466997 [YDA]/107479929 [YDA]/107491130 [YDA].
* 107466997 [YDA]/107479929 [YDA]/107491130 [YDA] activates 107482503 [MKK4_5] by phosphorylation.
* 107476916 [MPK3]/107480890 [MPK6] inhibits 107460536 [SPCH]/107495120 [SPCH] by phosphorylation.

[Genes]
* 107464478: nucleoside diphosphate kinase 1 [K00940; EC 2.7.4.6]
* 107479769: nucleoside diphosphate kinase III, chloroplastic/mitochondrial [K00940; EC 2.7.4.6]
* 107488327: uncharacterized protein LOC107488327 [K00940; EC 2.7.4.6]
* 107490977: nucleoside diphosphate kinase 2, chloroplastic [K00940; EC 2.7.4.6]
* 107462792: calcium-binding protein CP1 [K02183]
* 107473484: calmodulin-1 [K02183]
* 107486704: probable calcium-binding protein CML45 [K02183]
* 107493167: calmodulin-like [K02183]
* 107494224: calmodulin [K02183]
* 107496664: calmodulin [K02183]
* 107496665: calmodulin [K02183]
* 107460207: catalase isozyme 1 [K03781; EC 1.11.1.6]
* 107460209: catalase [K03781; EC 1.11.1.6]
* 107482503: mitogen-activated protein kinase kinase 5 [K13413; EC 2.7.12.2]
* 107460822: mitogen-activated protein kinase kinase kinase 1 [K13414; EC 2.7.11.25]
* 107469692: mitogen-activated protein kinase kinase kinase 1 [K13414; EC 2.7.11.25]
* 107468527: BRASSINOSTEROID INSENSITIVE 1-associated receptor kinase 1 [K13416; EC 2.7.10.1, 2.7.11.1]
* 107481749: BRASSINOSTEROID INSENSITIVE 1-associated receptor kinase 1-like isoform X1 [K13416; EC 2.7.10.1, 2.7.11.1]
* 107481750: BRASSINOSTEROID INSENSITIVE 1-associated receptor kinase 1 [K13416; EC 2.7.10.1, 2.7.11.1]
* 107468363: receptor kinase-like protein Xa21 [K13420; EC 2.7.11.1]
* 107481660: LRR receptor-like serine/threonine-protein kinase FLS2 [K13420; EC 2.7.11.1]
* 107483130: probable LRR receptor-like serine/threonine-protein kinase At3g47570 [K13420; EC 2.7.11.1]
* 127739598: probable LRR receptor-like serine/threonine-protein kinase At3g47570 [K13420; EC 2.7.11.1]
* 107477383: transcription factor MYC2 [K13422]
* 107487204: transcription factor MYC2 [K13422]
* 127746489: transcription factor MYC2-like [K13422]
* 107458252: WRKY transcription factor WRKY24 [K13424]
* 107475420: probable WRKY transcription factor 26 [K13424]
* 107495056: probable WRKY transcription factor 33 [K13424]
* 107472768: WRKY transcription factor 22-like [K13425]
* 107479849: WRKY transcription factor 22 [K13425]
* 107485852: WRKY transcription factor 22 [K13425]
* 107488158: probable WRKY transcription factor 29 [K13426]
* 107470897: respiratory burst oxidase homolog protein A-like [K13447; EC 1.6.3.-, 1.11.1.-]
* 107458609: pathogenesis-related protein 1B [K13449]
* 107468434: pathogenesis-related protein 1C-like [K13449]
* 107468438: pathogenesis-related protein PRB1-3-like [K13449]
* 107468449: pathogenesis-related protein PRB1-3 [K13449]
* 107468499: pathogenesis-related protein 1 [K13449]
* 107468516: pathogenesis-related protein 1A [K13449]
* 107468519: pathogenesis-related protein 1-like [K13449]
* 107468525: pathogenesis-related protein PRB1-3 [K13449]
* 107473431: pathogenesis-related protein PRB1-3 [K13449]
* 107474846: pathogenesis-related protein 1-like [K13449]
* 107477221: pathogenesis-related protein 1B-like [K13449]
* 107477224: pathogenesis-related protein 1B [K13449]
* 127742776: basic form of pathogenesis-related protein 1-like [K13449]
* 107460626: abscisic acid receptor PYL8 [K14496]
* 107469386: abscisic acid receptor PYL4 [K14496]
* 107475382: abscisic acid receptor PYL4 [K14496]
* 107491951: abscisic acid receptor PYL9 [K14496]
* 107457762: protein phosphatase 2C 37 [K14497; EC 3.1.3.16]
* 107461019: protein phosphatase 2C 50 [K14497; EC 3.1.3.16]
* 107478580: probable protein phosphatase 2C 6 [K14497; EC 3.1.3.16]
* 107479064: protein phosphatase 2C 50 isoform X1 [K14497; EC 3.1.3.16]
* 107480865: protein phosphatase 2C 37 [K14497; EC 3.1.3.16]
* 107488313: probable protein phosphatase 2C 8 [K14497; EC 3.1.3.16]
* 107495040: probable protein phosphatase 2C 8 [K14497; EC 3.1.3.16]
* 107496931: protein phosphatase 2C 50 isoform X1 [K14497; EC 3.1.3.16]
* 107459158: serine/threonine-protein kinase SAPK2 isoform X2 [K14498; EC 2.7.11.1]
* 107463417: serine/threonine-protein kinase SRK2A [K14498; EC 2.7.11.1]
* 107469166: serine/threonine-protein kinase SAPK2-like [K14498; EC 2.7.11.1]
* 107470077: serine/threonine-protein kinase SRK2E [K14498; EC 2.7.11.1]
* 107471719: serine/threonine-protein kinase SRK2E [K14498; EC 2.7.11.1]
* 107480149: serine/threonine-protein kinase SRK2A [K14498; EC 2.7.11.1]
* 107481820: serine/threonine-protein kinase SAPK1 [K14498; EC 2.7.11.1]
* 107482763: serine/threonine-protein kinase SRK2A [K14498; EC 2.7.11.1]
* 107484563: serine/threonine-protein kinase SAPK3 [K14498; EC 2.7.11.1]
* 107486667: serine/threonine-protein kinase SRK2I [K14498; EC 2.7.11.1]
* 107487518: serine/threonine-protein kinase SAPK3 isoform X1 [K14498; EC 2.7.11.1]
* 107487770: serine/threonine-protein kinase SRK2I [K14498; EC 2.7.11.1]
* 107492459: ethylene response sensor 1 [K14509; EC 2.7.13.-]
* 107476223: serine/threonine-protein kinase CTR1 [K14510; EC 2.7.11.1]
* 107477538: serine/threonine-protein kinase CTR1 [K14510; EC 2.7.11.1]
* 107480890: mitogen-activated protein kinase homolog D5 [K14512; EC 2.7.11.24]
* 107462995: ethylene-insensitive protein 2 isoform X1 [K14513]
* 107462996: ethylene-insensitive protein 2 [K14513]
* 107461494: LOW QUALITY PROTEIN: ETHYLENE INSENSITIVE 3-like 3 protein [K14514]
* 107464224: putative ETHYLENE INSENSITIVE 3-like 4 protein [K14514]
* 107464280: ETHYLENE INSENSITIVE 3-like 5 protein [K14514]
* 107464321: ETHYLENE INSENSITIVE 3-like 5 protein [K14514]
* 107469184: putative ETHYLENE INSENSITIVE 3-like 4 protein [K14514]
* 107469185: putative ETHYLENE INSENSITIVE 3-like 4 protein [K14514]
* 107472546: putative ETHYLENE INSENSITIVE 3-like 4 protein [K14514]
* 107480450: putative ETHYLENE INSENSITIVE 3-like 4 protein [K14514]
* 107496722: protein ETHYLENE INSENSITIVE 3 [K14514]
* 107463226: EIN3-binding F-box protein 1 [K14515]
* 107466358: ethylene-response factor C3 [K14516]
* 107473609: ethylene-response factor C3-like [K14516]
* 107473612: ethylene-response factor C3-like [K14516]
* 107473615: ethylene-responsive transcription factor 1B [K14516]
* 107473655: ethylene-responsive transcription factor 1B-like [K14516]
* 107473675: ethylene-responsive transcription factor 1B-like [K14516]
* 107473678: ethylene-response factor C3-like [K14516]
* 107491790: ethylene-response factor C3-like [K14516]
* 107464627: copper-transporting ATPase HMA4 [K17686; EC 7.2.2.8]
* 107470661: copper-transporting ATPase PAA2, chloroplastic [K17686; EC 7.2.2.8]
* 107471962: probable copper-transporting ATPase HMA5 [K17686; EC 7.2.2.8]
* 107479974: probable copper-transporting ATPase HMA5 [K17686; EC 7.2.2.8]
* 107481626: copper-transporting ATPase RAN1 [K17686; EC 7.2.2.8]
* 107481774: copper-transporting ATPase PAA1, chloroplastic [K17686; EC 7.2.2.8]
* 107483724: copper-transporting ATPase RAN1 [K17686; EC 7.2.2.8]
* 107488260: probable copper-transporting ATPase HMA5 [K17686; EC 7.2.2.8]
* 107460078: mitogen-activated protein kinase homolog NTF3 [K20535; EC 2.7.11.24]
* 107476916: mitogen-activated protein kinase 3 [K20536; EC 2.7.11.24]
* 107482252: mitogen-activated protein kinase 7 isoform X1 [K20537; EC 2.7.11.24]
* 107476042: endochitinase-like [K20547; EC 3.2.1.14]
* 107476050: endochitinase [K20547; EC 3.2.1.14]
* 107476072: endochitinase-like [K20547; EC 3.2.1.14]
* 107477929: endochitinase [K20547; EC 3.2.1.14]
* 107487419: acidic 27 kDa endochitinase [K20547; EC 3.2.1.14]
* 127743912: endochitinase-like [K20547; EC 3.2.1.14]
* 127745762: endochitinase-like [K20547; EC 3.2.1.14]
* 127745765: endochitinase-like [K20547; EC 3.2.1.14]
* 127745767: endochitinase-like [K20547; EC 3.2.1.14]
* 107492071: 5'-3' exoribonuclease 4 [K20553; EC 3.1.13.-]
* 107491635: transcription factor VIP1 [K20557]
* 107460536: transcription factor SPEECHLESS-like [K20558]
* 107495120: transcription factor SPEECHLESS [K20558]
* 107472746: mitogen-activated protein kinase homolog MMK2 [K20600; EC 2.7.11.24]
* 107479878: mitogen-activated protein kinase homolog MMK2 [K20600; EC 2.7.11.24]
* 107485865: mitogen-activated protein kinase homolog MMK2 [K20600; EC 2.7.11.24]
* 107479065: mitogen-activated protein kinase kinase 2 isoform X1 [K20603; EC 2.7.12.2]
* 107496952: mitogen-activated protein kinase kinase 2 [K20603; EC 2.7.12.2]
* 107490599: mitogen-activated protein kinase kinase 9 [K20604; EC 2.7.12.2]
* 107467088: mitogen-activated protein kinase kinase kinase 3 [K20606; EC 2.7.11.25]
* 107492115: mitogen-activated protein kinase kinase kinase NPK1 isoform X1 [K20606; EC 2.7.11.25]
* 107490047: mitogen-activated protein kinase kinase 3 [K20607; EC 2.7.12.2]
* 107464459: serine/threonine-protein kinase OXI1 [K20714; EC 2.7.11.1]
* 107469914: serine/threonine-protein kinase OXI1-like [K20714; EC 2.7.11.1]
* 107482860: mitogen-activated protein kinase kinase kinase 18-like [K20716]
* 107466997: mitogen-activated protein kinase kinase kinase YODA [K20717; EC 2.7.11.25]
* 107479929: mitogen-activated protein kinase kinase kinase YODA isoform X1 [K20717; EC 2.7.11.25]
* 107491130: mitogen-activated protein kinase kinase kinase YODA [K20717; EC 2.7.11.25]
* 107467078: LRR receptor-like serine/threonine-protein kinase ERL1 isoform X1 [K20718; EC 2.7.11.1]
* 107495548: LRR receptor-like serine/threonine-protein kinase ERECTA [K20718; EC 2.7.11.1]
* 107472766: 1-aminocyclopropane-1-carboxylate synthase-like [K20772; EC 4.4.1.14]
* 107479870: 1-aminocyclopropane-1-carboxylate synthase [K20772; EC 4.4.1.14]
* 107485807: 1-aminocyclopropane-1-carboxylate synthase 1-like [K20772; EC 4.4.1.14]
* 107488156: 1-aminocyclopropane-1-carboxylate synthase-like [K20772; EC 4.4.1.14]
